Organism: Povalibacter uvarum. Proteins placed by automatic annotation (unreviewed entries).

Sub-pathway: L-threonine from L-aspartate
Step 1 of 5: aspartate kinase (EC 2.7.2.4); homoserine dehydrogenase (EC 1.1.1.3). Genes: HNQ60_001059 (A0A841HHQ3)
  L-aspartate + ATP = 4-phospho-L-aspartate + ADP [RHEA:23776]
  L-homoserine + NAD(+) = L-aspartate 4-semialdehyde + NADH + H(+) [RHEA:15757]
  L-homoserine + NADP(+) = L-aspartate 4-semialdehyde + NADPH + H(+) [RHEA:15761]
Step 2 of 5: aspartate-semialdehyde dehydrogenase (EC 1.2.1.11). Genes: asd (HNQ60_000411, A0A841HHL0), asd (HNQ60_005006, A0A841HWF1)
  L-aspartate 4-semialdehyde + phosphate + NADP(+) = 4-phospho-L-aspartate + NADPH + H(+) [RHEA:24284]
Step 4 of 5: homoserine kinase (EC 2.7.1.39). Genes: thrB (HNQ60_001058, A0A841HJ82)
  L-homoserine + ATP = O-phospho-L-homoserine + ADP + H(+) [RHEA:13985]
Step 5 of 5: threonine synthase (EC 4.2.3.1). Genes: HNQ60_001057 (A0A841HGG7)
  O-phospho-L-homoserine + H2O = L-threonine + phosphate [RHEA:10840]

Not placed at a step:
Other members. Genes: HNQ60_000892 (A0A841HH00)

Pathway: L-threonine biosynthesis (amino-acid biosynthesis) in Povalibacter uvarum.
